# Nonribosomal peptide structures - Fibrobacter succinogenes
KEGG pathway fsc01054
Organism: Fibrobacter succinogenes (Prokaryotes > Bacteria > Fibrobacterota > Fibrobacter)
Genes are placed on KEGG's reference pathway by orthology. The organism may not use every step.
Only part of this genome's gene assignments is listed here.
Class: Metabolism > Metabolism of terpenoids and polyketides

[Genes]
- FSU_0969: aspartate racemase family protein [K01779; EC 5.1.1.13]
